# Exopolysaccharide biosynthesis - Paraperibacillus marinus
KEGG pathway pmaf00543
Organism: Paraperibacillus marinus (Prokaryotes > Bacteria > Bacilli > Paraperibacillus)
Derived from the reference map by orthology, which does not show that the pathway is active here.
Only part of this genome's gene assignments is listed here.
Class: Metabolism > Glycan biosynthesis and metabolism

## Genes
- cysE (V1498_00560): serine O-acetyltransferase [K00640; EC 2.3.1.30]
- V1498_20185: MBOAT family O-acyltransferase [K19294]
